Organism: Mus musculus
Source: Rat Genome Database disease ontology annotations
Evidence codes: ISO sequence orthology

Genes annotated directly (10):
- Ciita (class II transactivator): ISO from CTD PMID:18593762; ISO PMID:18593762
- Clec16a (C-type lectin domain family 16, member A): ISO from CTD PMID:18593762; ISO PMID:18593762
- Cyp11a1 (cytochrome P450, family 11, subfamily a, polypeptide 1): ISO from ClinVar PMID:15507506
- H2-Ab1 (histocompatibility 2, class II antigen A, beta 1): ISO PMID:12072047; ISO PMID:20455895
- H2-Eb1 (histocompatibility 2, class II antigen E beta): ISO PMID:19858318; ISO PMID:21816777
- Ikzf1 (IKAROS family zinc finger 1): ISO from ClinVar PMID:25741868
- Lonp1 (lon peptidase 1, mitochondrial): ISO from ClinVar PMID:25741868
- Ptpn22 (protein tyrosine phosphatase, non-receptor type 22 (lymphoid)): ISO PMID:18301444
- Vdr (vitamin D (1,25-dihydroxyvitamin D3) receptor): ISO from GAD PMID:15118671
- Wnt4 (WNT family member 4): ISO from ClinVar

Disease: Addison's disease
An adrenal cortical hypofunction that is characterized by insufficient steroid hormone production by the adrenal glands.
Identifier: DOID:13774
Synonyms: Addison disease; Addison disease, chronic adrenal insufficiency; Addisons disease; adrenal aplasia; adrenal hypoplasia; familial hypoadrenocorticism
Parent terms: is a adrenal cortical hypofunction; is a autoimmune disease; is a Adrenal Insufficiency
